Protein lipoylation via exogenous pathway in Rhizopus delemar RA 99-880

Class: Protein modification. Proteins placed by automatic annotation (unreviewed entries).

Sub-pathway: protein N(6)-(lipoyl)lysine from lipoate
Step 1 of 2: lipoate--protein ligase (EC 6.3.1.20). Genes: RO3G_13007 (I1CIL6)
  L-lysyl-[lipoyl-carrier protein] + (R)-lipoate + ATP = N(6)-[(R)-lipoyl]-L-lysyl-[lipoyl-carrier protein] + AMP + diphosphate + H(+) [RHEA:49288]
